Organism: Ewingella americana. Proteins placed by automatic annotation (unreviewed entries).

Sub-pathway: UDP-4-deoxy-4-formamido-beta-L-arabinose from UDP-alpha-D-glucuronate
Step 1 of 3: UDP-glucuronic acid oxidase (UDP-4-keto-hexauronic acid decarboxylating) (EC 1.1.1.305); UDP-4-amino-4-deoxy-L-arabinose formyltransferase (EC 2.1.2.13). Genes: arnA (EAH77_09235, A0A502GLE1)
  UDP-alpha-D-glucuronate + NAD(+) = UDP-beta-L-threo-pentopyranos-4-ulose + CO2 + NADH [RHEA:24702]
  UDP-4-amino-4-deoxy-beta-L-arabinose + (6R)-10-formyltetrahydrofolate = UDP-4-deoxy-4-formamido-beta-L-arabinose + (6S)-5,6,7,8-tetrahydrofolate + H(+) [RHEA:24706]
Step 2 of 3: UDP-4-amino-4-deoxy-L-arabinose aminotransferase (EC 2.6.1.87). Genes: arnB (EAH77_09245, A0A502GK33)
  UDP-4-amino-4-deoxy-beta-L-arabinose + 2-oxoglutarate = UDP-beta-L-threo-pentopyranos-4-ulose + L-glutamate [RHEA:24710]

Pathway: UDP-4-deoxy-4-formamido-beta-L-arabinose biosynthesis (nucleotide-sugar biosynthesis) in Ewingella americana.
